L-methionine biosynthesis via salvage pathway in Variimorphobacter saccharofermentans

Class: Amino-acid biosynthesis. Proteins placed by automatic annotation (unreviewed entries).

Other members. Genes: H0486_17560 (A0A839K4Y1)
